A KEGG organism pathway
Organism: Varanus komodoensis (Komodo dragon) (Eukaryotes > Animals > Reptiles > Squamata)
Genes are placed on KEGG's reference pathway by orthology. The organism may not use every step.

## Reactions
D-Glucose => D-Glucose 6-phosphate. ATP + D-Glucose <=> ADP + D-Glucose 6-phosphate (R00299, EC 2.7.1.1, 2.7.1.2). Catalysed by hexokinase: 123016795, HK1 (123018408), HKDC1 (123018409); glucokinase: GCK (123027051).

This pathway is Neomycin, kanamycin and gentamicin biosynthesis - Varanus komodoensis (Komodo dragon).
KEGG pathway vko00524
Class: Metabolism > Biosynthesis of other secondary metabolites
